Lipid IV(A) biosynthesis in Rickettsia asembonensis

Class: Glycolipid biosynthesis. Proteins placed by automatic annotation (unreviewed entries).

Sub-pathway: lipid IV(A) from (3R)-3-hydroxytetradecanoyl-[acyl-carrier-protein] and UDP-N-acetyl-alpha-D-glucosamine
Step 1 of 6: acyl-[acyl-carrier-protein]--UDP-N-acetylglucosamine O-acyltransferase (EC 2.3.1.129). Genes: lpxA (SB78_04640, A0A0C2MN35)
  a (3R)-hydroxyacyl-[ACP] + UDP-N-acetyl-alpha-D-glucosamine = a UDP-3-O-[(3R)-3-hydroxyacyl]-N-acetyl-alpha-D-glucosamine + holo-[ACP] [RHEA:67812]
Step 2 of 6: UDP-3-O-acyl-N-acetylglucosamine deacetylase (EC 3.5.1.108). Genes: lpxC (SB78_00870, A0A0C2RAK1)
  a UDP-3-O-[(3R)-3-hydroxyacyl]-N-acetyl-alpha-D-glucosamine + H2O = a UDP-3-O-[(3R)-3-hydroxyacyl]-alpha-D-glucosamine + acetate [RHEA:67816]
Step 6 of 6: tetraacyldisaccharide 4'-kinase (EC 2.7.1.130). Genes: lpxK (SB78_07030, A0A0C2LXS1)
  a lipid A disaccharide + ATP = a lipid IVA + ADP + H(+) [RHEA:67840]
